Organism: Kingella potus. Proteins placed by automatic annotation (unreviewed entries).

Sub-pathway: UMP from uracil
Step 1 of 1: uracil phosphoribosyltransferase (EC 2.4.2.9). Genes: upp (NCTC13336_01514, A0A377R2B9)
  UMP + diphosphate = 5-phospho-alpha-D-ribose 1-diphosphate + uracil [RHEA:13017]

Pathway: UMP biosynthesis via salvage pathway (pyrimidine metabolism) in Kingella potus.
